Organism: Blastochloris tepida. Proteins placed by automatic annotation (unreviewed entries).

Sub-pathway: 1-deoxy-D-xylulose 5-phosphate from D-glyceraldehyde 3-phosphate and pyruvate
Step 1 of 1: 1-deoxy-D-xylulose-5-phosphate synthase (EC 2.2.1.7). Genes: dxs (BLTE_24400, A0A348G2H2)
  D-glyceraldehyde 3-phosphate + pyruvate + H(+) = 1-deoxy-D-xylulose 5-phosphate + CO2 [RHEA:12605]

Pathway: 1-deoxy-D-xylulose 5-phosphate biosynthesis (metabolic intermediate biosynthesis) in Blastochloris tepida.
